ATP-dependent chromatin remodeling - Opisthocomus hoazin (hoatzin)
KEGG pathway oha03082
Organism: Opisthocomus hoazin (hoatzin) (Eukaryotes > Animals > Birds > other Neoaves)
Derived from the reference map by orthology, which does not show that the pathway is active here.
Class: Genetic Information Processing > Chromosome

[Genes]
SMARCA5 (104331060): SWI/SNF-related matrix-associated actin-dependent regulator of chromatin subfamily [K11654; EC 5.6.2.-]
BAZ1A (104338143): bromodomain adjacent to zinc finger domain protein 1A [K11655]
BAZ1B (104333353): tyrosine-protein kinase BAZ1B [K11658]
BAZ2B (104327290): bromodomain adjacent to zinc finger domain protein 2B [K26167]
CHRAC1 (104331123): chromatin accessibility complex protein 1 [K11656]
POLE3 (104331789): DNA polymerase epsilon subunit 3 [K02326; EC 2.7.7.7]
RSF1 (104326263): remodeling and spacing factor 1 [K11657]
SMARCA1 (104339100): probable global transcription activator SNF2L1 [K11727; EC 5.6.2.-]
BPTF (104332929): nucleosome-remodeling factor subunit BPTF [K11728]
RBBP4 (104326488): histone-binding protein RBBP4 [K10752]
RBBP7 (104334975): LOW QUALITY PROTEIN: histone-binding protein RBBP7 [K11659]
CECR2 (104330267): cat eye syndrome critical region protein 2 [K25830]
CHD4 (104327392): chromodomain-helicase-DNA-binding protein 4 [K11643; EC 5.6.2.-]
HDAC1 (104326482): histone deacetylase 1 [K06067; EC 3.5.1.98]
HDAC2 (104338791): histone deacetylase 2 [K06067; EC 3.5.1.98]
MBD2 (104339060): methyl-CpG-binding domain protein 2 [K11590]
MBD3 (104330527): methyl-CpG-binding domain protein 3 [K11591]
MTA3 (104327926): metastasis-associated protein MTA3 [K11660]
MTA1 (104333770): metastasis-associated protein MTA1 [K11660]
GATAD2B (104336535): transcriptional repressor p66-beta [K23194]
GATAD2A (104338069): LOW QUALITY PROTEIN: transcriptional repressor p66-alpha [K23194]
PHF6 (104335698): PHD finger protein 6 isoform X1 [K23310]
CDK2AP1 (104327575): cyclin-dependent kinase 2-associated protein 1 isoform X1 [K26454]
SMARCA2 (104335211): probable global transcription activator SNF2L2 isoform X1 [K11647; EC 5.6.2.-]
SMARCB1 (104328226): SWI/SNF-related matrix-associated actin-dependent regulator of chromatin subfamily [K11648]
SMARCC1 (104327202): LOW QUALITY PROTEIN: SWI/SNF complex subunit SMARCC1 [K11649]
SMARCD1 (104326606): SWI/SNF-related matrix-associated actin-dependent regulator of chromatin subfamily [K11650]
member: 1 [K11650]
SMARCD3 (104332976): SWI/SNF-related matrix-associated actin-dependent regulator of chromatin subfamily [K11650]
SMARCD2 (104337700): SWI/SNF-related matrix-associated actin-dependent regulator of chromatin subfamily [K11650]
SMARCE1 (104330938): LOW QUALITY PROTEIN: SWI/SNF-related matrix-associated actin-dependent regulator of chromatin subfamily E member 1 [K11651]
ACTB (104330516): actin, cytoplasmic 1 isoform X1 [K05692]
104330628: actin, cytoplasmic type 5 isoform X1 [K05692]
ACTG1 (104334680): actin, cytoplasmic 2-like [K05692]
ACTL6A (104334463): actin-like protein 6A [K11340]
BCL7A (104335841): B-cell CLL/lymphoma 7 protein family member [K25605]
SS18L1 (104328879): LOW QUALITY PROTEIN: calcium-responsive transactivator [K15623]
SS18 (104330683): protein SSXT [K15623]
ARID1B (104330819): LOW QUALITY PROTEIN: AT-rich interactive domain-containing protein 1B [K11653]
ARID1A (104337509): LOW QUALITY PROTEIN: AT-rich interactive domain-containing protein 1A [K11653]
DPF3 (104328136): zinc finger protein DPF3 isoform X1 [K22198]
DPF2 (104331879): zinc finger protein ubi-d4-like [K13196]
ARID2 (104337473): LOW QUALITY PROTEIN: AT-rich interactive domain-containing protein 2 [K11765]
PBRM1 (104336624): LOW QUALITY PROTEIN: protein polybromo-1 [K11757]
BRD7 (104338982): bromodomain-containing protein 7 [K11723]
PHF10 (104335564): PHD finger protein 10 [K22197]
BRD9 (104337975): bromodomain-containing protein 9 [K22184]
BICRAL (104327890): GLTSCR1-like protein [K25613]
INO80 (104328164): LOW QUALITY PROTEIN: DNA helicase INO80 [K11665; EC 5.6.2.-]
INO80C (104334120): LOW QUALITY PROTEIN: INO80 complex subunit [K11667]
